S-adenosyl-L-methionine biosynthesis in Propionibacterium ruminifibrarum

Class: Amino-acid biosynthesis. Proteins placed by automatic annotation (unreviewed entries).

Sub-pathway: S-adenosyl-L-methionine from L-methionine
Step 1 of 1: methionine adenosyltransferase (EC 2.5.1.6). Genes: metK (PROPJV5_0098, A0A375HZC7)
  L-methionine + ATP + H2O = S-adenosyl-L-methionine + phosphate + diphosphate [RHEA:21080]
